Carbohydrate-active enzymes of one genome, by CAZy family (locus or protein name [GenBank protein]).
Glycoside Hydrolases (GH) in 80 proteins; GlycosylTransferases (GT) in 67 proteins; Polysaccharide Lyases (PL) in 2 proteins; Carbohydrate Esterases (CE) in 5 proteins; Carbohydrate-Binding Modules (CBM) in 9 proteins

GH1
  GYN07_19745 [QHW26425.1]
GH2
  GYN07_20125 [QHW26498.1]
  GYN07_31275 [QHW28794.1]
  GYN07_00725 [QHW22940.1]
  GYN07_12110 [QHW25036.1]
  GYN07_22115 [QHW26866.1]
GH3
  GYN07_08680 (NagZ) [QHW24398.1]
  GYN07_29950 [QHW28545.1]
  GYN07_26575 [QHW27895.1]
GH4
  GYN07_25990 [QHW27787.1]
  GYN07_29300 (fragment) [QHW28423.1]
  GYN07_29240 [QHW28413.1]
  GYN07_29265 [QHW28418.1]
GH5
  GYN07_24170 [QHW27245.1]
GH8
  GYN07_07015 [QHW24100.1]
GH10
  GYN07_17265;PssW [QHW25977.1]
GH13
  GYN07_02000 [QHW23175.1]
  GYN07_10110 [QHW24658.1]
  GYN07_27955 (TreS) [QHW28147.1]
  GYN07_28490 (TreY) [QHW28277.1]
  GYN07_16735 [QHW25886.1]
GH16
  GYN07_18160 [QHW26140.1]
GH19
  GYN07_05875 [QHW23884.1]
  GYN07_21040 (fragment) [QPZ93570.1]
GH20
  GYN07_19990 [QHW26472.1]
  GYN07_30360 [QHW28623.1]
GH23
  GYN07_08480 [QHW24367.2]
  GYN07_15025 [QHW25568.1]
  GYN07_06265 [QHW23956.1]
  GYN07_21005 [QHW26661.1]
  GYN07_15050 [QHW25573.1]
GH24
  GYN07_04800 [QHW23694.1]
GH25
  GYN07_15070 [QHW25577.1]
  GYN07_06480 [QHW23998.1]
  GYN07_10975 [QHW24821.1]
GH26
  GYN07_23310 [QHW27081.1]
GH28
  GYN07_27865 [QHW28131.1]
GH29
  GYN07_27815 [QHW28122.1]
  GYN07_32580 [QHW29005.1]
GH32
  GYN07_27375 [QHW28041.1]
  GYN07_26630 [QHW28243.1]
GH38
  GYN07_26595 [QHW27899.1]
GH39
  GYN07_32620 [QHW29013.1]
  GYN07_21325 [QHW26719.1]
GH42
  GYN07_13810 [QHW25342.1]
  GYN07_18090 [QHW26126.1]
GH43+CBM91
  GYN07_12090 [QHW25032.1]
GH51
  GYN07_29335 [QHW28430.1]
GH63
  GYN07_26045 [QHW27798.1]
GH77
  GYN07_28040 (MalQ) [QHW28163.1]
GH78
  GYN07_32515 [QHW28994.1]
GH88
  GYN07_27770 [QHW28114.1]
GH91
  GYN07_26625 [QHW27905.1]
GH94
  GYN07_30380 [QHW28627.1]
GH102
  GYN07_22870 [QHW27005.1]
GH103
  GYN07_19315 [QHW26343.1]
  GYN07_22695 [QHW26973.1]
  GYN07_23625 [QHW27140.1]
  GYN07_15075 [QHW25578.1]
GH105
  GYN07_27860 [QHW28130.1]
GH127
  GYN07_32545 [QHW29000.1]
  GYN07_21110 [QHW26681.1]
GH141
  GYN07_31330 [QHW28805.1]
GH144
  GYN07_22050 [QHW26853.1]
GH154
  GYN07_23325 [QHW27084.1]
GHnc
  GYN07_01085 [QHW23005.1]
  GYN07_01855 [QHW23147.1]
  GYN07_17345 [QHW25992.1]
  GYN07_13395 [QHW25264.1]
  GYN07_13390 [QHW25263.1]
  GYN07_10105 [QHW24657.1]
GHnc+GH13
  GYN07_27950 [QHW28146.1]
GT1
  GYN07_28675 [QHW28312.1]
  GYN07_17325;PssE (fragment) [QHW25989.1]
  GYN07_28665 [QHW28310.2]
  GYN07_17320;PssD (fragment) [QHW25988.1]
GT2
  GYN07_17210 [QHW25967.1]
  GYN07_14435 [QHW25455.1]
  GYN07_07005 (BcsA) [QHW24098.1]
  GYN07_17190 [QHW25963.1]
  GYN07_24210 [QHW27253.1]
  GYN07_34180 (NodC) [QHW29277.1]
  GYN07_04740 [QHW23684.1]
  GYN07_17315;PssC [QHW25987.1]
  GYN07_02220 [QHW23218.1]
  GYN07_17280 [QHW25980.1]
  GYN07_31320 [QHW28803.1]
  GYN07_02310 [QHW23236.1]
  GYN07_04190 [QHW23585.1]
  GYN07_17285 [QHW25981.1]
  GYN07_06090 [QHW23925.1]
  GYN07_24415 [QHW27291.1]
  GYN07_17310;PssF [QHW25986.1]
  GYN07_32440 [QHW29167.1]
  GYN07_23300 [QHW27079.1]
  GYN07_17200 [QHW25965.1]
GT2+CEnc
  GYN07_17195 [QHW25964.1]
GT4
  GYN07_31315 [QHW28802.1]
  GYN07_16780 [QHW25895.1]
  GYN07_07155 [QHW24120.1]
  GYN07_18175 [QHW26143.2]
  GYN07_28760 [QHW28328.1]
  GYN07_22100 [QHW26863.1]
  GYN07_22110 [QHW26865.1]
  GYN07_17270;PssS [QHW25978.1]
  GYN07_28670 [QHW28311.1]
  GYN07_15835 [QHW25720.1]
  GYN07_31310 [QHW28801.1]
  GYN07_18170 [QHW26142.1]
  GYN07_01505 [QHW23081.1]
GT5
  GYN07_19495 (GlgA) [QHW26378.1]
GT8
  GYN07_18215 [QHW27573.1]
  GYN07_15925 [QHW27548.1]
  GYN07_18790 [QHW26245.1]
GT19
  GYN07_09275 (LpxB) [QHW24506.1]
GT20
  GYN07_00705 (OtsA) [QHW22936.1]
GT25
  GYN07_04080 [QHW23566.1]
GT26
  GYN07_01930 [QHW23162.1]
  GYN07_31350 [QHW28807.1]
GT28
  GYN07_14965 (MurG) [QHW25558.1]
GT30
  GYN07_02795 [QHW23327.1]
GT35
  GYN07_19480 [QHW26375.1]
GT41
  GYN07_01810 [QHW23138.1]
GT51
  GYN07_28495 (PbpC) [QHW28278.1]
  GYN07_22300 (MtgA) [QHW26901.1]
  GYN07_07580 [QHW24200.1]
  GYN07_05715 [QHW23853.1]
  GYN07_23755 [QHW27164.1]
GT83
  GYN07_06085 [QHW23924.1]
  GYN07_06095 [QHW23926.1]
  GYN07_06080 [QHW23923.1]
GT84+GH189+GH94
  GYN07_22380 [QHW26915.1]
GT119
  GYN07_14970 (FtsW) [QHW25559.1]
GT121
  GYN07_30945 [QHW28751.1]
GTnc
  GYN07_02330 [QHW23240.1]
  GYN07_18195 [QHW27572.2]
  GYN07_18220 [QHW26150.1]
  GYN07_02945 [QHW23356.1]
  GYN07_02280 [QHW23230.1]
PL33
  GYN07_27785 [QHW28116.1]
PLnc
  GYN07_31340 [QHW28806.1]
CE4
  GYN07_16960 (PuuE) [QHW25927.1]
  GYN07_34175 (NodB) [QHW29276.1]
CE9
  GYN07_22160 (NagA) [QHW26874.1]
CE11
  GYN07_14880 [QHW25542.1]
CBM48+GH13
  GYN07_29460 (GlgX) [QHW28451.1]
  GYN07_28035 (TreZ) [QHW28162.1]
  GYN07_19505 (GlgX) [QHW26380.1]
  GYN07_27960 (GlgB) [QHW28148.1]
  GYN07_19485 (GlgB) [QHW26376.1]
CBM50
  GYN07_06435 [QHW23989.1]
  GYN07_19280 [QHW26336.1]
CBM50+CBM50
  GYN07_08725 [QHW24406.1]

The entry described above is Rhizobium leguminosarum bv. viciae 248.